One subsystem of AGORA2 Rahnella aquatilis CIP 78 65 ATCC 33071, a genome-scale metabolic model of Rahnella aquatilis CIP 78 65 ATCC 33071, version 2.01: 190 reactions and 29 genes (part 2 of 2).

100. anteisoheptadecanoyl-phosphatidate cytidylyltransferase, EC 2.7.7.41
   CTP + H+ + 1,2-dianteisoheptadecanoyl-sn-glycerol 3-phosphate (14-methyl-hexadecanoyl, anteiso-C17) -> CDP-1,2-dianteisoheptadecanoylglycerol (14-methyl-hexadecanoyl, anteiso-C17) + Diphosphate  (cytosol)
   Genes: RAHAQ2_RS04470
   MetaNetX MNXR80502

101. anteisoheptadecanoyl-CDPdiacylglycerolsn-glycerol-3-phosphate 3-phosphatidyltransferase, EC 2.7.8.5
   CDP-1,2-dianteisoheptadecanoylglycerol (14-methyl-hexadecanoyl, anteiso-C17) + Glycerol 3-phosphate -> CMP + H+ + Phosphatidylglycerophosphate (14-methyl-hexadecanoyl, anteiso-C17)  (cytosol)
   Genes: RAHAQ2_RS14640
   MetaNetX MNXR28717

102. anteisoheptadecanoyl-Phosphatidylglycerophosphate phosphohydrolase, EC 3.1.3.27
   H2O + Phosphatidylglycerophosphate (14-methyl-hexadecanoyl, anteiso-C17) -> Phosphatidylglycerol (14-methyl-hexadecanoyl, anteiso-C17) + phosphate  (cytosol)
   Genes: RAHAQ2_RS16640 or RAHAQ2_RS10020
   MetaNetX MNXR28723

103. anteisoheptadecanoyl-CDPdiacylglycerol-serine O-phosphatidyltransferase, EC 2.7.8.8
   CDP-1,2-dianteisoheptadecanoylglycerol (14-methyl-hexadecanoyl, anteiso-C17) + L-serine -> CMP + H+ + Phosphatidylserine (14-methyl-hexadecanoyl, anteiso-C17)  (cytosol)
   Genes: RAHAQ2_RS03730
   MetaNetX MNXR28684

104. anteisoheptadecanoyl-phosphatidylserine decarboxylase, EC 4.1.1.65
   H+ + Phosphatidylserine (14-methyl-hexadecanoyl, anteiso-C17) -> CO2 + Phosphatidylethanolamine (14-methyl-hexadecanoyl, anteiso-C17)  (cytosol)
   Genes: RAHAQ2_RS02135
   MetaNetX MNXR28690

105. isotetradecanoyl-glycerol-3-phosphate O-acyltransferase, EC 2.3.1.15
   Glycerol 3-phosphate + H+ + fa1coa,Iso-C14:0 CoA Isotetradecanoyl-CoA -> 1-isotetradecanoyl-sn-glycerol 3-phosphate (12-methyl-tridecanoyl, iso-C14) + CoA  (cytosol)
   Genes: RAHAQ2_RS20210 or (RAHAQ2_RS03055 and RAHAQ2_RS14395)
   MetaNetX MNXR28664

106. isotetradecanoyl-1-acylglycerol-3-phosphate O-acyltransferase, EC 2.3.1.51
   1-isotetradecanoyl-sn-glycerol 3-phosphate (12-methyl-tridecanoyl, iso-C14) + fa1coa,Iso-C14:0 CoA Isotetradecanoyl-CoA -> CoA + H+ + 1,2-diisotetradecanoyl-sn-glycerol 3-phosphate (12-methyl-tridecanoyl, iso-C14)  (cytosol)
   Genes: RAHAQ2_RS03175
   MetaNetX MNXR28673

107. isotetradecanoyl-phosphatidate cytidylyltransferase, EC 2.7.7.41
   CTP + H+ + 1,2-diisotetradecanoyl-sn-glycerol 3-phosphate (12-methyl-tridecanoyl, iso-C14) -> CDP-1,2-diisotetradecanoylglycerol (12-methyl-tridecanoyl, iso-C14) + Diphosphate  (cytosol)
   Genes: RAHAQ2_RS04470
   MetaNetX MNXR80503

108. isotetradecanoyl-CDPdiacylglycerolsn-glycerol-3-phosphate 3-phosphatidyltransferase, EC 2.7.8.5
   CDP-1,2-diisotetradecanoylglycerol (12-methyl-tridecanoyl, iso-C14) + Glycerol 3-phosphate -> CMP + H+ + Phosphatidylglycerophosphate (12-methyltridecanoyl, iso-C14)  (cytosol)
   Genes: RAHAQ2_RS14640
   MetaNetX MNXR28718

109. isotetradecanoyl-Phosphatidylglycerophosphate phosphohydrolase, EC 3.1.3.27
   H2O + Phosphatidylglycerophosphate (12-methyltridecanoyl, iso-C14) -> Phosphatidylglycerol (12-methyltridecanoyl, iso-C14) + phosphate  (cytosol)
   Genes: RAHAQ2_RS16640 or RAHAQ2_RS10020
   MetaNetX MNXR28724

110. isotetradecanoyl-CDPdiacylglycerol-serine O-phosphatidyltransferase, EC 2.7.8.8
   CDP-1,2-diisotetradecanoylglycerol (12-methyl-tridecanoyl, iso-C14) + L-serine -> CMP + H+ + Phosphatidylserine (12-methyl-tridecanoyl, iso-C14)  (cytosol)
   Genes: RAHAQ2_RS03730
   MetaNetX MNXR28685

111. isotetradecanoyl-phosphatidylserine decarboxylase, EC 4.1.1.65
   H+ + Phosphatidylserine (12-methyl-tridecanoyl, iso-C14) -> CO2 + Phosphatidylethanolamine (12-methyl-tridecanoyl, iso-C14)  (cytosol)
   Genes: RAHAQ2_RS02135
   MetaNetX MNXR28691

112. isopentadecanoyl-glycerol-3-phosphate O-acyltransferase, EC 2.3.1.15
   Glycerol 3-phosphate + H+ + fa3coa,Iso-C15:0 CoA Isopentadecanoyl-CoA -> 1-isopentadecanoyl-sn-glycerol 3-phosphate (13-methyl-tetradecanoyl, iso-C15) + CoA  (cytosol)
   Genes: RAHAQ2_RS20210 or (RAHAQ2_RS03055 and RAHAQ2_RS14395)
   MetaNetX MNXR28665

113. isopentadecanoyl-1-acylglycerol-3-phosphate O-acyltransferase, EC 2.3.1.51
   1-isopentadecanoyl-sn-glycerol 3-phosphate (13-methyl-tetradecanoyl, iso-C15) + fa3coa,Iso-C15:0 CoA Isopentadecanoyl-CoA -> CoA + H+ + 1,2-diisopentadecanoyl-sn-glycerol 3-phosphate (13-methyl-tetradecanoyl, iso-C15)  (cytosol)
   Genes: RAHAQ2_RS03175
   MetaNetX MNXR28674

114. isopentadecanoyl-phosphatidate cytidylyltransferase, EC 2.7.7.41
   CTP + H+ + 1,2-diisopentadecanoyl-sn-glycerol 3-phosphate (13-methyl-tetradecanoyl, iso-C15) -> CDP-1,2-diisopentadecanoylglycerol (13-methyl-tetradecanoyl, iso-C15) + Diphosphate  (cytosol)
   Genes: RAHAQ2_RS04470
   MetaNetX MNXR80504

115. isopentadecanoyl-CDPdiacylglycerolsn-glycerol-3-phosphate 3-phosphatidyltransferase, EC 2.7.8.5
   CDP-1,2-diisopentadecanoylglycerol (13-methyl-tetradecanoyl, iso-C15) + Glycerol 3-phosphate -> CMP + H+ + Phosphatidylglycerophosphate (13-methyltetradecanoyl, iso-C15)  (cytosol)
   Genes: RAHAQ2_RS14640
   MetaNetX MNXR28719

116. isopentadecanoyl-Phosphatidylglycerophosphate phosphohydrolase, EC 3.1.3.27
   H2O + Phosphatidylglycerophosphate (13-methyltetradecanoyl, iso-C15) -> Phosphatidylglycerol (13-methyltetradecanoyl, iso-C15) + phosphate  (cytosol)
   Genes: RAHAQ2_RS16640 or RAHAQ2_RS10020
   MetaNetX MNXR28725

117. isopentadecanoyl-CDPdiacylglycerol-serine O-phosphatidyltransferase, EC 2.7.8.8
   CDP-1,2-diisopentadecanoylglycerol (13-methyl-tetradecanoyl, iso-C15) + L-serine -> CMP + H+ + Phosphatidylserine (13-methyl-tetradecanoyl, iso-C15)  (cytosol)
   Genes: RAHAQ2_RS03730
   MetaNetX MNXR28686

118. isopentadecanoyl-phosphatidylserine decarboxylase, EC 4.1.1.65
   H+ + Phosphatidylserine (13-methyl-tetradecanoyl, iso-C15) -> CO2 + Phosphatidylethanolamine (13-methyl-tetradecanoyl, iso-C15)  (cytosol)
   Genes: RAHAQ2_RS02135
   MetaNetX MNXR28692

119. isohexadecanoyl-glycerol-3-phosphate O-acyltransferase, EC 2.3.1.15
   Glycerol 3-phosphate + H+ + fa6coa,Iso-C16:0 CoA Isohexadecanoyl-CoA -> 1-isohexadecanoyl-sn-glycerol 3-phosphate (14-methyl-pentadecanoyl, iso-C16) + CoA  (cytosol)
   Genes: RAHAQ2_RS20210 or (RAHAQ2_RS03055 and RAHAQ2_RS14395)
   MetaNetX MNXR28667

120. isohexadecanoyl-1-acylglycerol-3-phosphate O-acyltransferase, EC 2.3.1.51
   1-isohexadecanoyl-sn-glycerol 3-phosphate (14-methyl-pentadecanoyl, iso-C16) + fa6coa,Iso-C16:0 CoA Isohexadecanoyl-CoA -> CoA + H+ + 1,2-diisohexadecanoyl-sn-glycerol 3-phosphate (14-methyl-pentadecanoyl, iso-C16)  (cytosol)
   Genes: RAHAQ2_RS03175
   MetaNetX MNXR28676

121. isohexadecanoyl-phosphatidate cytidylyltransferase, EC 2.7.7.41
   CTP + H+ + 1,2-diisohexadecanoyl-sn-glycerol 3-phosphate (14-methyl-pentadecanoyl, iso-C16) -> CDP-1,2-diisohexadecanoylglycerol (14-methyl-pentadecanoyl, iso-C16) + Diphosphate  (cytosol)
   Genes: RAHAQ2_RS04470
   MetaNetX MNXR80506

122. isohexadecanoyl-CDPdiacylglycerolsn-glycerol-3-phosphate 3-phosphatidyltransferase, EC 2.7.8.5
   CDP-1,2-diisohexadecanoylglycerol (14-methyl-pentadecanoyl, iso-C16) + Glycerol 3-phosphate -> CMP + H+ + Phosphatidylglycerophosphate (14-methylpentadecanoyl, iso-C16)  (cytosol)
   Genes: RAHAQ2_RS14640
   MetaNetX MNXR28721

123. isohexadecanoyl-Phosphatidylglycerophosphate phosphohydrolase, EC 3.1.3.27
   H2O + Phosphatidylglycerophosphate (14-methylpentadecanoyl, iso-C16) -> Phosphatidylglycerol (14-methylpentadecanoyl, iso-C16) + phosphate  (cytosol)
   Genes: RAHAQ2_RS16640 or RAHAQ2_RS10020
   MetaNetX MNXR28727

124. isohexadecanoyl-CDPdiacylglycerol-serine O-phosphatidyltransferase, EC 2.7.8.8
   CDP-1,2-diisohexadecanoylglycerol (14-methyl-pentadecanoyl, iso-C16) + L-serine -> CMP + H+ + Phosphatidylserine (14-methyl-pentadecanoyl, iso-C16)  (cytosol)
   Genes: RAHAQ2_RS03730
   MetaNetX MNXR28688

125. isohexadecanoyl-phosphatidylserine decarboxylase, EC 4.1.1.65
   H+ + Phosphatidylserine (14-methyl-pentadecanoyl, iso-C16) -> CO2 + Phosphatidylethanolamine (14-methyl-pentadecanoyl, iso-C16)  (cytosol)
   Genes: RAHAQ2_RS02135
   MetaNetX MNXR28694

126. isoheptadecanoyl-glycerol-3-phosphate O-acyltransferase, EC 2.3.1.15
   Glycerol 3-phosphate + fa11coa, Iso-C17:0 CoA Isoheptadecanoyl-CoA -> 1-isoheptadecanoyl-sn-glycerol 3-phosphate (15-methyl-hexadecanoyl, iso-C17) + CoA  (cytosol)
   Genes: RAHAQ2_RS20210 or (RAHAQ2_RS14395 and RAHAQ2_RS03055)
   MetaNetX MNXR28662

127. isoheptadecanoyl-1-acylglycerol-3-phosphate O-acyltransferase, EC 2.3.1.51
   1-isoheptadecanoyl-sn-glycerol 3-phosphate (15-methyl-hexadecanoyl, iso-C17) + fa11coa, Iso-C17:0 CoA Isoheptadecanoyl-CoA -> CoA + 1,2-diisoheptadecanoyl-sn-glycerol 3-phosphate (15-methyl-hexadecanoyl, iso-C17)  (cytosol)
   Genes: RAHAQ2_RS03175
   MetaNetX MNXR28672

128. isoheptadecanoyl-phosphatidate cytidylyltransferase, EC 2.7.7.41
   CTP + H+ + 1,2-diisoheptadecanoyl-sn-glycerol 3-phosphate (15-methyl-hexadecanoyl, iso-C17) -> CDP-1,2-diisoheptadecanoylglycerol (15-methyl-hexadecanoyl, iso-C17) + Diphosphate  (cytosol)
   Genes: RAHAQ2_RS04470
   MetaNetX MNXR80501

129. isoheptadecanoyl-CDPdiacylglycerolsn-glycerol-3-phosphate 3-phosphatidyltransferase, EC 2.7.8.5
   CDP-1,2-diisoheptadecanoylglycerol (15-methyl-hexadecanoyl, iso-C17) + Glycerol 3-phosphate -> CMP + H+ + Phosphatidylglycerophosphate (15-methyl-hexadecanoyl, iso-C17)  (cytosol)
   Genes: RAHAQ2_RS14640
   MetaNetX MNXR28716

130. isoheptadecanoyl-Phosphatidylglycerophosphate phosphohydrolase, EC 3.1.3.27
   H2O + Phosphatidylglycerophosphate (15-methyl-hexadecanoyl, iso-C17) -> Phosphatidylglycerol (15-methyl-hexadecanoyl, iso-C17) + phosphate  (cytosol)
   Genes: RAHAQ2_RS16640 or RAHAQ2_RS10020
   MetaNetX MNXR28722

131. isoheptadecanoyl-CDPdiacylglycerol-serine O-phosphatidyltransferase, EC 2.7.8.8
   CDP-1,2-diisoheptadecanoylglycerol (15-methyl-hexadecanoyl, iso-C17) + L-serine -> CMP + H+ + Phosphatidylserine (15-methyl-hexadecanoyl, iso-C17)  (cytosol)
   Genes: RAHAQ2_RS03730
   MetaNetX MNXR28683

132. isoheptadecanoyl-phosphatidylserine decarboxylase, EC 4.1.1.65
   H+ + Phosphatidylserine (15-methyl-hexadecanoyl, iso-C17) -> CO2 + Phosphatidylethanolamine (15-methyl-hexadecanoyl, iso-C17)  (cytosol)
   Genes: RAHAQ2_RS02135
   MetaNetX MNXR28689

133. glycerol-3-phosphate dehydrogenase (NADP), EC 1.1.1.94
   Glycerol 3-phosphate + NADP+ -> Dihydroxyacetone phosphate + H+ + NADPH  (cytosol)
   Genes: RAHAQ2_RS21430
   Rhea 11099; KEGG R00844; MetaNetX MNXR99877

134. glycerol-3-phosphate dehydrogenase (ubiquinone-8), EC 1.1.99.5
   Glycerol 3-phosphate + Ubiquinone-8 -> Dihydroxyacetone phosphate + Ubiquinol-8  (cytosol)
   Genes: RAHAQ2_RS01100
   MetaNetX MNXR69074

135. glycerol-3-phosphate dehydrogenase (menaquinone-8), EC 1.1.99.5
   Glycerol 3-phosphate + Menaquinone 8 -> Dihydroxyacetone phosphate + Menaquinol 8  (cytosol)
   Genes: RAHAQ2_RS01100
   MetaNetX MNXR26706

136. glycerol-3-phosphate dehydrogenase (demethylmenaquinone-8), EC 1.1.99.5
   2-Demethylmenaquinone 8 + Glycerol 3-phosphate -> 2-Demethylmenaquinol 8 + Dihydroxyacetone phosphate  (cytosol)
   Genes: RAHAQ2_RS01100
   MetaNetX MNXR69075

137. glycerol 3 phosphate dehydrogenase FAD irreversible
   FAD + Glycerol 3-phosphate -> Dihydroxyacetone phosphate + FADH2  (cytosol)
   Genes: RAHAQ2_RS01100

138. Phosphatidylserine syntase (n-C14:0), EC 2.7.8.8
   CDP-1,2-ditetradecanoylglycerol + L-serine -> CMP + H+ + phosphatidylserine (ditetradecanoyl, n-C14:0)  (cytosol)
   Genes: RAHAQ2_RS03730
   MetaNetX MNXR69813

139. Phosphatidylserine decarboxylase (n-C14:0), EC 4.1.1.65
   H+ + phosphatidylserine (ditetradecanoyl, n-C14:0) -> CO2 + phosphatidylethanolamine (ditetradecanoyl, n-C14:0)  (cytosol)
   Genes: RAHAQ2_RS02135
   MetaNetX MNXR69802

140. diacylglycerol kinase (n-C12:0), EC 2.7.1.107
   1,2-Diacyl-sn-glycerol (didodecanoyl, n-C12:0) + ATP -> ADP + H+ + 1,2-didodecanoyl-sn-glycerol 3-phosphate  (cytosol)
   Genes: RAHAQ2_RS20205
   MetaNetX MNXR94179

141. diacylglycerol kinase (n-C14:0), EC 2.7.1.107
   1,2-Diacyl-sn-glycerol (ditetradecanoyl, n-C14:0) + ATP -> ADP + H+ + 1,2-ditetradecanoyl-sn-glycerol 3-phosphate  (cytosol)
   Genes: RAHAQ2_RS20205
   MetaNetX MNXR94180

142. diacylglycerol kinase (n-C14:1), EC 2.7.1.107
   1,2-Diacyl-sn-glycerol (ditetradec-7-enoyl, n-C14:1) + ATP -> ADP + H+ + 1,2-ditetradec-7-enoyl-sn-glycerol 3-phosphate  (cytosol)
   Genes: RAHAQ2_RS20205
   MetaNetX MNXR94181

143. diacylglycerol kinase (n-C16:0), EC 2.7.1.107
   1,2-Diacyl-sn-glycerol (dihexadecanoyl, n-C16:0) + ATP -> ADP + H+ + 1,2-dihexadecanoyl-sn-glycerol 3-phosphate  (cytosol)
   Genes: RAHAQ2_RS20205
   MetaNetX MNXR82117

144. diacylglycerol kinase (n-C16:1), EC 2.7.1.107
   1,2-Diacyl-sn-glycerol (dihexadec-9-enoyl, n-C16:1) + ATP -> ADP + H+ + 1,2-dihexadec-9-enoyl-sn-glycerol 3-phosphate  (cytosol)
   Genes: RAHAQ2_RS20205
   MetaNetX MNXR94182

145. diacylglycerol kinase (n-C18:0), EC 2.7.1.107
   1,2-Diacyl-sn-glycerol (dioctadecanoyl, n-C18:0) + ATP -> ADP + H+ + 1,2-dioctadecanoyl-sn-glycerol 3-phosphate  (cytosol)
   Genes: RAHAQ2_RS20205
   MetaNetX MNXR94183

146. diacylglycerol kinase (n-C18:1), EC 2.7.1.107
   1,2-Diacyl-sn-glycerol (dioctadec-11-enoyl, n-C18:1) + ATP -> ADP + H+ + 1,2-dioctadec-11-enoyl-sn-glycerol 3-phosphate  (cytosol)
   Genes: RAHAQ2_RS20205
   MetaNetX MNXR94184

147. Glycerophosphodiester Phosphodiesterase (Glycerophosphocholine), EC 3.1.4.2, 3.1.4.46
   sn-Glycero-3-phosphocholine + H2O -> Choline + Glycerol 3-phosphate + H+  (cytosol)
   Genes: RAHAQ2_RS20690 or RAHAQ2_RS18270 or RAHAQ2_RS18280
   Rhea 16064; KEGG R01030; MetaNetX MNXR100410

148. anteisoheptadecanoyl-Diacylglycerol kinase, EC 2.7.1.107
   1,2-Dianteisoheptadecanoyl-sn-glycerol + ATP -> ADP + H+ + 1,2-dianteisoheptadecanoyl-sn-glycerol 3-phosphate (14-methyl-hexadecanoyl, anteiso-C17)  (cytosol)
   Genes: RAHAQ2_RS20205
   MetaNetX MNXR28711

149. anteisopentadecanoyl-Diacylglycerol kinase, EC 2.7.1.107
   1,2-Dianteisopentadecanoyl-sn-glycerol + ATP -> ADP + H+ + 1,2-dianteisopentadecanoyl-sn-glycerol 3-phosphate (12-methyl-tetradecanoyl, anteiso-C15)  (cytosol)
   Genes: RAHAQ2_RS20205
   MetaNetX MNXR28714

150. isoheptadecanoyl-Diacylglycerol kinase, EC 2.7.1.107
   1,2-Diisoheptadecanoyl-sn-glycerol + ATP -> ADP + H+ + 1,2-diisoheptadecanoyl-sn-glycerol 3-phosphate (15-methyl-hexadecanoyl, iso-C17)  (cytosol)
   Genes: RAHAQ2_RS20205
   MetaNetX MNXR28710

151. isohexadecanoyl-Diacylglycerol kinase, EC 2.7.1.107
   1,2-Diisohexadecanoyl-sn-glycerol + ATP -> ADP + H+ + 1,2-diisohexadecanoyl-sn-glycerol 3-phosphate (14-methyl-pentadecanoyl, iso-C16)  (cytosol)
   Genes: RAHAQ2_RS20205
   MetaNetX MNXR28715

152. isopentadecanoyl-Diacylglycerol kinase, EC 2.7.1.107
   1,2-Diisopentadecanoyl-sn-glycerol + ATP -> ADP + H+ + 1,2-diisopentadecanoyl-sn-glycerol 3-phosphate (13-methyl-tetradecanoyl, iso-C15)  (cytosol)
   Genes: RAHAQ2_RS20205
   MetaNetX MNXR28713

153. isotetradecanoyl-Diacylglycerol kinase, EC 2.7.1.107
   1,2-Diisotetradecanoyl-sn-glycerol + ATP -> ADP + H+ + 1,2-diisotetradecanoyl-sn-glycerol 3-phosphate (12-methyl-tridecanoyl, iso-C14)  (cytosol)
   Genes: RAHAQ2_RS20205
   MetaNetX MNXR28712

154. Lysophospholipase L1 (2-acylglycerophosphoethanolamine, n-C12:0), EC 3.1.1.5
   1-Acyl-sn-glycero-3-phosphoethanolamine (n-C12:0) + H2O -> laurate + sn-Glycero-3-phosphoethanolamine + H+  (cytosol)
   Genes: RAHAQ2_RS20900
   MetaNetX MNXR94194

155. Glycerophosphodiester phosphodiesterase (Glycerophosphoethanolamine), EC 3.1.4.46
   sn-Glycero-3-phosphoethanolamine + H2O -> Ethanolamine + Glycerol 3-phosphate + H+  (cytosol)
   Genes: RAHAQ2_RS18280 or RAHAQ2_RS20690 or RAHAQ2_RS18270
   MetaNetX MNXR2803

156. Lysophospholipase L1 (2-acylglycerophosphoethanolamine, n-C14:0), EC 3.1.1.5
   1-Acyl-sn-glycero-3-phosphoethanolamine (n-C14:0) + H2O -> sn-Glycero-3-phosphoethanolamine + H+ + tetradecanoate (n-C14:0)  (cytosol)
   Genes: RAHAQ2_RS20900
   MetaNetX MNXR3277

157. Lysophospholipase L1 (2-acylglycerophosphoethanolamine, n-C14:1), EC 3.1.1.5
   1-Acyl-sn-glycero-3-phosphoethanolamine (n-C14:1) + H2O -> sn-Glycero-3-phosphoethanolamine + H+ + tetradecenoate (n-C14:1)  (cytosol)
   Genes: RAHAQ2_RS20900
   MetaNetX MNXR94195

158. Lysophospholipase L1 (2-acylglycerophosphoethanolamine, n-C16:0), EC 3.1.1.5
   1-Acyl-sn-glycero-3-phosphoethanolamine (n-C16:0) + H2O -> sn-Glycero-3-phosphoethanolamine + H+ + Hexadecanoate (n-C16:0)  (cytosol)
   Genes: RAHAQ2_RS20900
   MetaNetX MNXR3279

159. Lysophospholipase L1 (2-acylglycerophosphoethanolamine, n-C16:1), EC 3.1.1.5
   1-Acyl-sn-glycero-3-phosphoethanolamine (n-C16:1) + H2O -> sn-Glycero-3-phosphoethanolamine + H+ + Hexadecenoate (n-C16:1)  (cytosol)
   Genes: RAHAQ2_RS20900
   MetaNetX MNXR94196

160. Lysophospholipase L1 (2-acylglycerophosphoethanolamine, n-C18:0), EC 3.1.1.5
   1-Acyl-sn-glycero-3-phosphoethanolamine (n-C18:0) + H2O -> sn-Glycero-3-phosphoethanolamine + H+ + octadecanoate (n-C18:0)  (cytosol)
   Genes: RAHAQ2_RS20900
   MetaNetX MNXR80382

161. Lysophospholipase L1 (2-acylglycerophosphoethanolamine, n-C18:1), EC 3.1.1.5
   1-Acyl-sn-glycero-3-phosphoethanolamine (n-C18:1) + H2O -> sn-Glycero-3-phosphoethanolamine + H+ + octadecenoate (n-C18:1)  (cytosol)
   Genes: RAHAQ2_RS20900
   MetaNetX MNXR80383

162. Lysophospholipase L1 (2-acylglycerophosphoglycerol, n-C12:0), EC 3.1.1.5
   1-Acyl-sn-glycero-3-phosphoglycerol (n-C12:0) + H2O -> laurate + Glycerophosphoglycerol + H+  (cytosol)
   Genes: RAHAQ2_RS20900
   MetaNetX MNXR94197

163. Glycerophosphodiester phosphodiesterase (Glycerophosphoglycerol), EC 3.1.4.46
   Glycerophosphoglycerol + H2O -> Glycerol 3-phosphate + Glycerol + H+  (cytosol)
   Genes: RAHAQ2_RS18280 or RAHAQ2_RS20690 or RAHAQ2_RS18270
   MetaNetX MNXR69183

164. Lysophospholipase L1 (2-acylglycerophosphoglycerol, n-C14:0), EC 3.1.1.5
   1-Acyl-sn-glycero-3-phosphoglycerol (n-C14:0) + H2O -> Glycerophosphoglycerol + H+ + tetradecanoate (n-C14:0)  (cytosol)
   Genes: RAHAQ2_RS20900
   MetaNetX MNXR94198

165. Lysophospholipase L1 (2-acylglycerophosphoglycerol, n-C14:1), EC 3.1.1.5
   1-Acyl-sn-glycero-3-phosphoglycerol (n-C14:1) + H2O -> Glycerophosphoglycerol + H+ + tetradecenoate (n-C14:1)  (cytosol)
   Genes: RAHAQ2_RS20900
   MetaNetX MNXR94199

166. Lysophospholipase L1 (2-acylglycerophosphoglycerol, n-C16:0), EC 3.1.1.5
   1-Acyl-sn-glycero-3-phosphoglycerol (n-C16:0) + H2O -> Glycerophosphoglycerol + H+ + Hexadecanoate (n-C16:0)  (cytosol)
   Genes: RAHAQ2_RS20900
   MetaNetX MNXR94200

167. Lysophospholipase L1 (2-acylglycerophosphoglycerol, n-C16:1), EC 3.1.1.5
   1-Acyl-sn-glycero-3-phosphoglycerol (n-C16:1) + H2O -> Glycerophosphoglycerol + H+ + Hexadecenoate (n-C16:1)  (cytosol)
   Genes: RAHAQ2_RS20900
   MetaNetX MNXR94201

168. Lysophospholipase L1 (2-acylglycerophosphoglycerol, n-C18:0), EC 3.1.1.5
   1-Acyl-sn-glycero-3-phosphoglycerol (n-C18:0) + H2O -> Glycerophosphoglycerol + H+ + octadecanoate (n-C18:0)  (cytosol)
   Genes: RAHAQ2_RS20900
   MetaNetX MNXR94202

169. Lysophospholipase L1 (2-acylglycerophosphoglycerol, n-C18:1), EC 3.1.1.5
   1-Acyl-sn-glycero-3-phosphoglycerol (n-C18:1) + H2O -> Glycerophosphoglycerol + H+ + octadecenoate (n-C18:1)  (cytosol)
   Genes: RAHAQ2_RS20900
   MetaNetX MNXR69346

170. Lysophospholipase L2 (2-acylglycerophosphotidate, n-C12:0), EC 3.1.1.5
   2-dodecanoyl-sn-glycerol 3-phosphate + H2O -> laurate + Glycerol 3-phosphate + 2 H+  (cytosol)
   Genes: RAHAQ2_RS20900
   MetaNetX MNXR69347

171. Lysophospholipase L2 (2-acylglycerophosphotidate, n-C14:0), EC 3.1.1.5
   2-tetradecanoyl-sn-glycerol 3-phosphate + H2O -> Glycerol 3-phosphate + 2 H+ + tetradecanoate (n-C14:0)  (cytosol)
   Genes: RAHAQ2_RS20900
   MetaNetX MNXR69348

172. Lysophospholipase L2 (2-acylglycerophosphotidate, n-C14:1), EC 3.1.1.5
   2-tetradec-7-enoyl-sn-glycerol 3-phosphate + H2O -> Glycerol 3-phosphate + 2 H+ + tetradecenoate (n-C14:1)  (cytosol)
   Genes: RAHAQ2_RS20900
   MetaNetX MNXR69349

173. Lysophospholipase L2 (2-acylglycerophosphotidate, n-C16:0), EC 3.1.1.5
   2-hexadecanoyl-sn-glycerol 3-phosphate + H2O -> Glycerol 3-phosphate + 2 H+ + Hexadecanoate (n-C16:0)  (cytosol)
   Genes: RAHAQ2_RS20900
   MetaNetX MNXR83224

174. Lysophospholipase L2 (2-acylglycerophosphotidate, n-C16:1), EC 3.1.1.5
   2-hexadec-9-enoyl-sn-glycerol 3-phosphate + H2O -> Glycerol 3-phosphate + 2 H+ + Hexadecenoate (n-C16:1)  (cytosol)
   Genes: RAHAQ2_RS20900
   MetaNetX MNXR80385

175. Lysophospholipase L2 (2-acylglycerophosphotidate, n-C18:0), EC 3.1.1.5
   2-octadecanoyl-sn-glycerol 3-phosphate + H2O -> Glycerol 3-phosphate + 2 H+ + octadecanoate (n-C18:0)  (cytosol)
   Genes: RAHAQ2_RS20900
   MetaNetX MNXR83225

176. Lysophospholipase L2 (2-acylglycerophosphotidate, n-C18:1), EC 3.1.1.5
   2-octadec-11-enoyl-sn-glycerol 3-phosphate + H2O -> Glycerol 3-phosphate + 2 H+ + octadecenoate (n-C18:1)  (cytosol)
   Genes: RAHAQ2_RS20900
   MetaNetX MNXR69352

177. Lysophospholipase L2 (2-acylglycerophosphoethanolamine, n-C12:0), EC 3.1.1.5
   2-Acyl-sn-glycero-3-phosphoethanolamine (n-C12:0) + H2O -> laurate + sn-Glycero-3-phosphoethanolamine + H+  (cytosol)
   Genes: RAHAQ2_RS20900
   MetaNetX MNXR94217

178. Lysophospholipase L2 (2-acylglycerophosphoethanolamine, n-C14:0), EC 3.1.1.5
   2-Acyl-sn-glycero-3-phosphoethanolamine (n-C14:0) + H2O -> sn-Glycero-3-phosphoethanolamine + H+ + tetradecanoate (n-C14:0)  (cytosol)
   Genes: RAHAQ2_RS20900
   MetaNetX MNXR3312

179. Lysophospholipase L2 (2-acylglycerophosphoethanolamine, n-C14:1), EC 3.1.1.5
   2-Acyl-sn-glycero-3-phosphoethanolamine (n-C14:1) + H2O -> sn-Glycero-3-phosphoethanolamine + H+ + tetradecenoate (n-C14:1)  (cytosol)
   Genes: RAHAQ2_RS20900
   MetaNetX MNXR94218

180. Lysophospholipase L2 (2-acylglycerophosphoethanolamine, n-C16:0), EC 3.1.1.5
   2-Acyl-sn-glycero-3-phosphoethanolamine (n-C16:0) + H2O -> sn-Glycero-3-phosphoethanolamine + H+ + Hexadecanoate (n-C16:0)  (cytosol)
   Genes: RAHAQ2_RS20900
   MetaNetX MNXR69370

181. Lysophospholipase L2 (2-acylglycerophosphoethanolamine, n-C16:1), EC 3.1.1.5
   2-Acyl-sn-glycero-3-phosphoethanolamine (n-C16:1) + H2O -> sn-Glycero-3-phosphoethanolamine + H+ + Hexadecenoate (n-C16:1)  (cytosol)
   Genes: RAHAQ2_RS20900
   MetaNetX MNXR94219

182. Lysophospholipase L2 (2-acylglycerophosphoethanolamine, n-C18:0), EC 3.1.1.5
   2-Acyl-sn-glycero-3-phosphoethanolamine (n-C18:0) + H2O -> sn-Glycero-3-phosphoethanolamine + H+ + octadecanoate (n-C18:0)  (cytosol)
   Genes: RAHAQ2_RS20900
   MetaNetX MNXR69371

183. Lysophospholipase L2 (2-acylglycerophosphoethanolamine, n-C18:1), EC 3.1.1.5
   2-Acyl-sn-glycero-3-phosphoethanolamine (n-C18:1) + H2O -> sn-Glycero-3-phosphoethanolamine + H+ + octadecenoate (n-C18:1)  (cytosol)
   Genes: RAHAQ2_RS20900
   MetaNetX MNXR94220

184. Lysophospholipase L2 (2-acylglycerophosphoglycerol, n-C12:0), EC 3.1.1.5
   2-Acyl-sn-glycero-3-phosphoglycerol (n-C12:0) + H2O -> laurate + Glycerophosphoglycerol + H+  (cytosol)
   Genes: RAHAQ2_RS20900
   MetaNetX MNXR94221

185. Lysophospholipase L2 (2-acylglycerophosphoglycerol, n-C14:0), EC 3.1.1.5
   2-Acyl-sn-glycero-3-phosphoglycerol (n-C14:0) + H2O -> Glycerophosphoglycerol + H+ + tetradecanoate (n-C14:0)  (cytosol)
   Genes: RAHAQ2_RS20900
   MetaNetX MNXR94222

186. Lysophospholipase L2 (2-acylglycerophosphoglycerol, n-C14:1), EC 3.1.1.5
   2-Acyl-sn-glycero-3-phosphoglycerol (n-C14:1) + H2O -> Glycerophosphoglycerol + H+ + tetradecenoate (n-C14:1)  (cytosol)
   Genes: RAHAQ2_RS20900
   MetaNetX MNXR94223

187. Lysophospholipase L2 (2-acylglycerophosphoglycerol, n-C16:0), EC 3.1.1.5
   2-Acyl-sn-glycero-3-phosphoglycerol (n-C16:0) + H2O -> Glycerophosphoglycerol + H+ + Hexadecanoate (n-C16:0)  (cytosol)
   Genes: RAHAQ2_RS20900
   MetaNetX MNXR94224

188. Lysophospholipase L2 (2-acylglycerophosphoglycerol, n-C16:1), EC 3.1.1.5
   2-Acyl-sn-glycero-3-phosphoglycerol (n-C16:1) + H2O -> Glycerophosphoglycerol + H+ + Hexadecenoate (n-C16:1)  (cytosol)
   Genes: RAHAQ2_RS20900
   MetaNetX MNXR94225

189. Lysophospholipase L2 (2-acylglycerophosphoglycerol, n-C18:0), EC 3.1.1.5
   2-Acyl-sn-glycero-3-phosphoglycerol (n-C18:0) + H2O -> Glycerophosphoglycerol + H+ + octadecanoate (n-C18:0)  (cytosol)
   Genes: RAHAQ2_RS20900
   MetaNetX MNXR94226

190. Lysophospholipase L2 (2-acylglycerophosphoglycerol, n-C18:1), EC 3.1.1.5
   2-Acyl-sn-glycero-3-phosphoglycerol (n-C18:1) + H2O -> Glycerophosphoglycerol + H+ + octadecenoate (n-C18:1)  (cytosol)
   Genes: RAHAQ2_RS20900
   MetaNetX MNXR94227

Subsystem: Glycerophospholipid metabolism